A KEGG organism pathway
Organism: Terrisporobacter mayombei (Prokaryotes > Bacteria > Clostridia > Terrisporobacter)
Derived from the reference map by orthology, which does not show that the pathway is active here.

## Reaction sequence 1
Step 1: 5-(2-Hydroxyethyl)-4-methylthiazole => 4-Methyl-5-(2-phosphooxyethyl)thiazole. ATP + 5-(2-Hydroxyethyl)-4-methylthiazole <=> ADP + 4-Methyl-5-(2-phosphooxyethyl)thiazole (R04448, EC 2.7.1.50). Catalysed by hydroxyethylthiazole kinase: thiM (TEMA_08270).
Step 2: New starting compound: 4-Amino-5-hydroxymethyl-2-methylpyrimidine => 4-Amino-2-methyl-5-(phosphooxymethyl)pyrimidine. ATP + 4-Amino-5-hydroxymethyl-2-methylpyrimidine <=> ADP + 4-Amino-2-methyl-5-(phosphooxymethyl)pyrimidine (R03471, EC 2.7.1.49). Catalysed by hydroxymethylpyrimidine/phosphomethylpyrimidine kinase: thiD (TEMA_08260).
Step 3: 4-Amino-2-methyl-5-(phosphooxymethyl)pyrimidine => 4-Amino-5-hydroxymethyl-2-methylpyrimidine diphosphate. ATP + 4-Amino-2-methyl-5-(phosphooxymethyl)pyrimidine <=> ADP + 4-Amino-5-hydroxymethyl-2-methylpyrimidine diphosphate (R04509, EC 2.7.4.7). Catalysed by hydroxymethylpyrimidine/phosphomethylpyrimidine kinase: thiD.
Step 4: 4-Amino-5-hydroxymethyl-2-methylpyrimidine diphosphate + 4-Methyl-5-(2-phosphooxyethyl)thiazole => Thiamin monophosphate. 4-Amino-5-hydroxymethyl-2-methylpyrimidine diphosphate + 4-Methyl-5-(2-phosphooxyethyl)thiazole <=> Diphosphate + Thiamin monophosphate (R03223, EC 2.5.1.3). Catalysed by thiamine-phosphate pyrophosphorylase: thiE_1 (TEMA_08300), thiE_2 (TEMA_38700).

## Reaction sequence 2 (genes listed for only part of it)
Step 1: Sulfur-carrier protein => Adenylyl-[sulfur-carrier protein]. Sulfur-carrier protein + ATP <=> Adenylyl-[sulfur-carrier protein] + Diphosphate (R07459, EC 2.7.7.73). Catalysed by sulfur carrier protein ThiS adenylyltransferase: TEMA_38670.
Step 2: Adenylyl-[sulfur-carrier protein] => Thiocarboxy-[sulfur-carrier protein]. [Enzyme]-S-sulfanylcysteine + Adenylyl-[sulfur-carrier protein] + Reduced acceptor <=> AMP + Thiocarboxy-[sulfur-carrier protein] + [Enzyme]-cysteine + Acceptor (R07461, EC 2.8.1.4). Catalysed by tRNA uracil 4-sulfurtransferase: thiI (TEMA_25840).
Step 3: New starting compound: L-Tyrosine => Iminoglycine. L-Tyrosine + S-Adenosyl-L-methionine + Reduced acceptor <=> Iminoglycine + 4-Cresol + 5'-Deoxyadenosine + L-Methionine + Acceptor (R10246, EC 4.1.99.19). Catalysed by 2-iminoacetate synthase: mqnC (TEMA_36800), thiH (TEMA_38690).
Step 4: 1-Deoxy-D-xylulose 5-phosphate + Iminoglycine + Thiocarboxy-[sulfur-carrier protein] => 2-[(2R,5Z)-2-Carboxy-4-methylthiazol-5(2H)-ylidene]ethyl phosphate. 1-Deoxy-D-xylulose 5-phosphate + Iminoglycine + Thiocarboxy-[sulfur-carrier protein] <=> 2-[(2R,5Z)-2-Carboxy-4-methylthiazol-5(2H)-ylidene]ethyl phosphate + Sulfur-carrier protein + 2 H2O (R10247, EC 2.8.1.10). Catalysed by thiazole synthase: thiG (TEMA_38680).
Step 5: 2-[(2R,5Z)-2-Carboxy-4-methylthiazol-5(2H)-ylidene]ethyl phosphate => 2-(2-Carboxy-4-methylthiazol-5-yl)ethyl phosphate. Reaction R09977. No gene is listed for this step.
Step 6: New starting compound: Aminoimidazole ribotide => 4-Amino-2-methyl-5-(phosphooxymethyl)pyrimidine. Aminoimidazole ribotide + S-Adenosyl-L-methionine <=> 4-Amino-2-methyl-5-(phosphooxymethyl)pyrimidine + 5'-Deoxyadenosine + L-Methionine + Formate + CO (R03472, EC 4.1.99.17). Catalysed by phosphomethylpyrimidine synthase: bzaF (TEMA_20070).
Step 7: 4-Amino-2-methyl-5-(phosphooxymethyl)pyrimidine => 4-Amino-5-hydroxymethyl-2-methylpyrimidine diphosphate. Reaction R04509 (thiD), as in step 3 of reaction sequence 1.
Step 8: 4-Amino-5-hydroxymethyl-2-methylpyrimidine diphosphate + 2-(2-Carboxy-4-methylthiazol-5-yl)ethyl phosphate => Thiamin monophosphate. 4-Amino-5-hydroxymethyl-2-methylpyrimidine diphosphate + 2-(2-Carboxy-4-methylthiazol-5-yl)ethyl phosphate <=> Thiamin monophosphate + Diphosphate + CO2 (R10712, EC 2.5.1.3). Catalysed by thiamine-phosphate pyrophosphorylase: thiE_1, thiE_2.
Step 9: Thiamin monophosphate => Thiamin diphosphate. Reaction R00617. No gene is listed for this step.

## Further reactions
  Thiamin monophosphate => Thiamine. Thiamin monophosphate + H2O <=> Thiamine + Orthophosphate (R02135, EC 3.1.3.100). Catalysed by ribosome biogenesis GTPase / thiamine phosphate phosphatase: rsgA (TEMA_19120).
  Thiamine => Thiamin diphosphate. ATP + Thiamine <=> AMP + Thiamin diphosphate (R00619, EC 2.7.6.2). Catalysed by thiamine pyrophosphokinase: thiN (TEMA_19100).
  Thiamin diphosphate => Thiamin monophosphate. Thiamin diphosphate + H2O <=> Thiamin monophosphate + Orthophosphate (R00615, EC 3.6.1.-). Catalysed by ribosome biogenesis GTPase / thiamine phosphate phosphatase: rsgA.
  Thiamin diphosphate => Thiamin triphosphate. Thiamin diphosphate + ADP <=> Thiamin triphosphate + AMP (R11319, EC 2.7.4.3). Catalysed by adenylate kinase: adk (TEMA_30760).
  Thiamine => 4-Amino-5-hydroxymethyl-2-methylpyrimidine + 5-(2-Hydroxyethyl)-4-methylthiazole. Thiamine + H2O <=> 4-Amino-5-hydroxymethyl-2-methylpyrimidine + 5-(2-Hydroxyethyl)-4-methylthiazole + H+ (R02133, EC 3.5.99.2). Catalysed by thiaminase (transcriptional activator TenA): tenA (TEMA_08280).
  4-Amino-5-aminomethyl-2-methylpyrimidine => 4-Amino-5-hydroxymethyl-2-methylpyrimidine. 4-Amino-5-aminomethyl-2-methylpyrimidine + H2O <=> 4-Amino-5-hydroxymethyl-2-methylpyrimidine + Ammonia (R09993, EC 3.5.99.2). Catalysed by thiaminase (transcriptional activator TenA): tenA.
  D-Glyceraldehyde 3-phosphate + Pyruvate => 1-Deoxy-D-xylulose 5-phosphate. Pyruvate + D-Glyceraldehyde 3-phosphate <=> 1-Deoxy-D-xylulose 5-phosphate + CO2 (R05636, EC 2.2.1.7). Catalysed by 1-deoxy-D-xylulose-5-phosphate synthase: dxs_1 (TEMA_05460), dxs_2 (TEMA_18790).
  [Enzyme]-cysteine + L-Cysteine => [Enzyme]-S-sulfanylcysteine. [Enzyme]-cysteine + L-Cysteine <=> [Enzyme]-S-sulfanylcysteine + L-Alanine (R07460, EC 2.8.1.7). Catalysed by cysteine desulfurase: iscS_1 (TEMA_17890), iscS_2 (TEMA_25850).

Name of this pathway: Thiamine metabolism - Terrisporobacter mayombei
KEGG pathway tmy00730
Class: Metabolism > Metabolism of cofactors and vitamins

## Modules complete in this genome
  Thiamine salvage pathway, HMP/HET => TMP (M00899)
